Organism: Hyphomicrobium facile. Proteins placed by automatic annotation (unreviewed entries).

Sub-pathway: succinyl-CoA from propanoyl-CoA
Step 1 of 3: propionyl-CoA carboxylase (EC 6.4.1.3). Genes: SAMN04488557_1054 (A0A1I7N249)
  propanoyl-CoA + hydrogencarbonate + ATP = (S)-methylmalonyl-CoA + ADP + phosphate + H(+) [RHEA:23720]

Pathway: propanoyl-CoA degradation (metabolic intermediate metabolism) in Hyphomicrobium facile.
